L-threonine biosynthesis in Shinella kummerowiae

Class: Amino-acid biosynthesis. Proteins placed by automatic annotation (unreviewed entries).

Sub-pathway: L-threonine from L-aspartate
Step 1 of 5: aspartate kinase (EC 2.7.2.4). Genes: GR138_26440 (A0A6N8SJ02)
  L-aspartate + ATP = 4-phospho-L-aspartate + ADP [RHEA:23776]
Step 2 of 5: aspartate-semialdehyde dehydrogenase (EC 1.2.1.11). Genes: asd (GR138_21745, A0A6N8SGY6)
  L-aspartate 4-semialdehyde + phosphate + NADP(+) = 4-phospho-L-aspartate + NADPH + H(+) [RHEA:24284]
Step 4 of 5: homoserine kinase (EC 2.7.1.39). Genes: thrB (GR138_22885, A0A6N8SK02)
  L-homoserine + ATP = O-phospho-L-homoserine + ADP + H(+) [RHEA:13985]
Step 5 of 5: threonine synthase (EC 4.2.3.1). Genes: GR138_22830 (A0A6N8SHP6)
  O-phospho-L-homoserine + H2O = L-threonine + phosphate [RHEA:10840]

Not placed at a step:
Other members. Genes: GR138_12405 (A0A6N8SBD5)
